Organism: Halarchaeum sp. CBA1220, genome GCF_003721175.2 (Euryarchaeota); 9 of 12 orthologous groups of one pathway present.

- MetL1, Aspartate kinase (COG0527; EC 2.7.2.4): EFA46_RS03900 (WP_123074586.1, 394 aa)
- Asd, Aspartate-semialdehyde dehydrogenase (COG0136; EC 1.2.1.11): EFA46_RS00585 (WP_123075755.1, 343 aa)
- DapA, 4-hydroxy-tetrahydrodipicolinate synthase (COG0329; EC 4.3.3.7): EFA46_RS02630 (WP_123075026.1, 289 aa), EFA46_RS06565 (WP_123074065.1, 302 aa), EFA46_RS06715 (WP_123077230.1, 295 aa), EFA46_RS10720 (WP_123078278.1, 312 aa)
- DapB, 4-hydroxy-tetrahydrodipicolinate reductase (COG0289; EC 1.17.1.8): EFA46_RS06570 (WP_123074064.1, 256 aa)
- DapD, Tetrahydrodipicolinate N-succinyltransferase (COG2171; EC 2.3.1.117): EFA46_RS06575 (WP_123074063.1, 282 aa)
- AbgB, N-acetyldiaminopimelate deacetylase (COG1473; EC 3.5.1.47): EFA46_RS06475 (WP_123074080.1, 424 aa), EFA46_RS14000 (WP_123078573.1, 433 aa)
- DapF, Diaminopimelate epimerase (COG0253; EC 5.1.1.7): EFA46_RS06585 (WP_123074061.1, 319 aa)
- LysA, Diaminopimelate decarboxylase (COG0019; EC 4.1.1.20): EFA46_RS06580 (WP_123074062.1, 420 aa)
- LysX, LysW-2-aminoadipate ligase (COG0189; EC 6.3.2.43): EFA46_RS00400 (WP_123075834.1, 450 aa), EFA46_RS04295 (WP_123077269.1, 292 aa), EFA46_RS04910 (WP_123074365.1, 286 aa), EFA46_RS05465 (WP_123074265.1, 285 aa)
Not found in this genome: ARO8 (COG1167), Lys2b (COG3320), Saccharopine reductase (COG1748)

Pathway or system: Lysine biosynthesis.
